D-Amino acid metabolism - Sedimenticola thiotaurini
KEGG pathway seds00470
Organism: Sedimenticola thiotaurini (Prokaryotes > Bacteria > other Gammaproteobacteria > Sedimenticola)
The steps and any description are KEGG's general ones. This genome's genes are matched to them by orthology.
Class: Metabolism > Metabolism of other amino acids

## Reactions
  D-Ornithine <=> 5-Amino-2-oxopentanoic acid. D-Ornithine + 2-Oxo acid <=> 5-Amino-2-oxopentanoic acid + D-Amino acid (R02459, EC 2.6.1.21). Catalysed by D-alanine transaminase: AAY24_00365, AAY24_14270.
  D-Arginine <=> 5-Guanidino-2-oxopentanoate. D-Arginine + 2-Oxo acid <=> 5-Guanidino-2-oxopentanoate + D-Amino acid (R02924, EC 2.6.1.21). Catalysed by D-alanine transaminase: AAY24_00365, AAY24_14270.
  L-Arginine <=> D-Arginine (R00567, EC 5.1.1.10). Catalysed by amino-acid racemase: AAY24_15615.
  L-Alanine <=> D-Alanine (R00401, EC 5.1.1.1). Catalysed by alanine racemase: alr (AAY24_03275).
  D-Alanine <=> Pyruvate. D-Alanine + 2-Oxoglutarate <=> Pyruvate + D-Glutamate (R01148, EC 2.6.1.21). Catalysed by D-alanine transaminase: AAY24_00365, AAY24_14270.
  D-Alanine => D-Alanyl-D-alanine. ATP + 2 D-Alanine <=> ADP + Orthophosphate + D-Alanyl-D-alanine (R01150, EC 6.3.2.4). Catalysed by D-alanine-D-alanine ligase: AAY24_09415.
  D-Alanine <=> Pyruvate. D-Amino acid + Pyruvate <=> 2-Oxo acid + D-Alanine (R01344, EC 2.6.1.21). Catalysed by D-alanine transaminase: AAY24_00365, AAY24_14270.
  L-Glutamine <=> D-Glutamine (R00579, EC 5.1.1.10). Catalysed by amino-acid racemase: AAY24_15615.
  D-Glutamate => UDP-N-acetylmuramoyl-L-alanyl-D-glutamate. ATP + UDP-N-acetylmuramoyl-L-alanine + D-Glutamate <=> ADP + Orthophosphate + UDP-N-acetylmuramoyl-L-alanyl-D-glutamate (R02783, EC 6.3.2.9). Catalysed by UDP-N-acetylmuramoylalanine--D-glutamate ligase: murD (AAY24_09440).
  D-Glutamate => N-Acetyl-D-glutamate. D-Glutamate + Acetyl-CoA <=> N-Acetyl-D-glutamate + CoA (R13096, EC 2.3.1.-). Catalysed by D-glutamate N-acetyltransferase: AAY24_00355.
  N-Acetyl-D-glutamate <=> N-Acetyl-L-glutamate (R13097, EC 5.1.1.25). Catalysed by L-Ala-D/L-Glu epimerase / N-acetyl-D-glutamate racemase: AAY24_00360.
  L-Serine <=> D-Serine (R00589, EC 5.1.1.10). Catalysed by amino-acid racemase: AAY24_15615.
  L-Ornithine <=> D-Ornithine (R00672, EC 5.1.1.10). Catalysed by amino-acid racemase: AAY24_15615.
  D-Phenylalanine => Phenylpyruvate. D-Phenylalanine + H2O + Quinone <=> Phenylpyruvate + Ammonia + Hydroquinone (R01374, EC 1.4.5.1). Catalysed by D-amino-acid dehydrogenase: AAY24_04530.
  D-Phenylalanine <=> Phenylpyruvate. D-Phenylalanine + 2-Oxoglutarate <=> Phenylpyruvate + D-Glutamate (R01582, EC 2.6.1.21). Catalysed by D-alanine transaminase: AAY24_00365, AAY24_14270.
  L-Cysteine <=> D-Cysteine (R00903, EC 5.1.1.10). Catalysed by amino-acid racemase: AAY24_15615.
  LL-2,6-Diaminoheptanedioate <=> meso-2,6-Diaminoheptanedioate (R02735, EC 5.1.1.7). Catalysed by diaminopimelate epimerase: dapF (AAY24_12685).
  meso-2,6-Diaminoheptanedioate => L-Lysine. meso-2,6-Diaminoheptanedioate <=> L-Lysine + CO2 (R00451, EC 4.1.1.20). Catalysed by diaminopimelate decarboxylase: AAY24_01855, AAY24_04245, AAY24_05670.
  L-Lysine <=> D-Lysine (R00460, EC 5.1.1.10). Catalysed by amino-acid racemase: AAY24_15615.
  D-Lysine => 6-Amino-2-oxohexanoate. D-Lysine + 2-Oxo acid <=> 6-Amino-2-oxohexanoate + D-Amino acid (R02851, EC 2.6.1.21). Catalysed by D-alanine transaminase: AAY24_00365, AAY24_14270.
